Organism: Beijerinckia indica sub indica ATCC 9039, genome GCF_000019845.1 (Alphaproteobacteria); 7 of 10 orthologous groups of one pathway present.

- ThrA, Homoserine dehydrogenase (COG0460; EC 1.1.1.3): BIND_RS07040 (WP_012384384.1, 433 aa)
  (1) L-homoserine + NAD(+) = L-aspartate 4-semialdehyde + NADH + H(+). (2) L-homoserine + NADP(+) = L-aspartate 4-semialdehyde + NADPH + H(+)
- MetC, Cystathionine gamma-synthase (COG0626; EC 2.5.1.48): BIND_RS05265 (WP_012384038.1, 408 aa), BIND_RS08130 (WP_012384593.1, 395 aa)
  O-succinyl-L-homoserine + L-cysteine = L,L-cystathionine + succinate + H(+)
- MET2, Homoserine O-acetyltransferase (COG2021; EC 2.3.1.31): BIND_RS02915 (WP_280110005.1, 404 aa), BIND_RS06590 (WP_012384298.1, 348 aa)
  L-homoserine + acetyl-CoA = O-acetyl-L-homoserine + CoA
- MET17, O-acetylhomoserine sulfhydrylase (COG2873; EC 2.5.1.49): BIND_RS04130 (WP_012383819.1, 427 aa)
  O-acetyl-L-homoserine + methanethiol = L-methionine + acetate + H(+)
- MetH1, Methionine synthase I (cobalamin-dependent), methyltransferase domain (COG0646; EC 2.1.1.13): BIND_RS05695 (WP_012384122.1, 1246 aa)
  (6S)-5-methyl-5,6,7,8-tetrahydrofolate + L-homocysteine = (6S)-5,6,7,8-tetrahydrofolate + L-methionine
- MetH2, Methionine synthase I, cobalamin-binding domain (COG1410; EC 2.1.1.13): BIND_RS05695 (WP_012384122.1, 1246 aa)
  (6S)-5-methyl-5,6,7,8-tetrahydrofolate + L-homocysteine = (6S)-5,6,7,8-tetrahydrofolate + L-methionine
- MetK, S-adenosylmethionine synthetase (COG0192; EC 2.5.1.6): BIND_RS05390 (WP_012384062.1, 398 aa)
  L-methionine + ATP + H2O = S-adenosyl-L-methionine + phosphate + diphosphate
Not found in this genome: MetA (COG1897), MetE (COG0620), MetK2 (COG1812)

Pathway or system: Methionine biosynthesis.
